Glycine and Serine Metabolism in Tepidiphilus thermophilus JCM 19170
Subsystem of EMBL GEMs Tepidiphilus thermophilus JCM 19170, a genome-scale metabolic model of Tepidiphilus thermophilus JCM 19170. It holds 9 reactions and 9 genes.
The model file names no subsystems; reactions are grouped by the subsystem or pathway that their identifiers have in BiGG, VMH, KEGG or MetaCyc, so a group may be only a fragment of its pathway.

- NADP+ + D-Serine <=> 2-Aminomalonate semialdehyde + H+ + NADPH in the cytosol. D-serine dehydrogenase, encoded by WP_028875135.1.
- NADP+ + L-Serine <=> 2-Aminomalonate semialdehyde + H+ + NADPH in the cytosol. L-serine dehydrogenase (EC 1.1.1.276), encoded by WP_028875135.1.
- ATP + (R)-Glycerate => D-Glycerate 2-phosphate + ADP + H+ in the cytosol. Glycerate kinase (EC 2.7.1.31), encoded by WP_055424083.1.
- 3-Phospho-D-glycerate + NAD+ => 3-Phosphohydroxypyruvate + H+ + NADH in the cytosol. Phosphoglycerate dehydrogenase (EC 1.1.1.95), encoded by WP_055424425.1.
- 3-Phosphohydroxypyruvate + L-Glutamate => 2-Oxoglutarate + O-Phospho-L-serine in the cytosol. Phosphoserine transaminase (EC 2.6.1.52), encoded by WP_055423141.1 or WP_055424120.1.
- H2O + O-Phospho-L-serine => Phosphate + L-Serine in the cytosol. Phosphoserine phosphatase (L-serine) (EC 3.1.3.3), encoded by WP_055422739.1 or WP_055423722.1.
- L-Serine + 5,6,7,8-Tetrahydrofolate <=> Glycine + H2O + 5,10-Methylenetetrahydrofolate in the cytosol. Glycine hydroxymethyltransferase, reversible (EC 2.1.2.1), encoded by WP_055423798.1.
- Acetyl-CoA + Glycine <=> L-2-Amino-3-oxobutanoate + CoA in the cytosol. Glycine C-acetyltransferase (EC 2.3.1.37), no gene assigned.
- L-Serine => Ammonium + Pyruvate in the cytosol. L-serine deaminase (EC 4.3.1.19), encoded by WP_055423899.1.